Hopanoid biosynthesis in Acetobacter pasteurianus

Class: Secondary metabolite biosynthesis. Proteins placed by automatic annotation (unreviewed entries).

Other members. Genes: APE01nite_15140 (A0A4Y3TX66)
